# Predicted complex CRIM1-KRABD3
Organism: Homo sapiens
Complex Portal accession: CPX-17882

Components:
1. KRABD3 (KRAB domain-containing protein 3, UniProt A5PL33)
2. CRIM1 (Cysteine-rich motor neuron 1 protein, UniProt Q9NZV1)

hu.MAP: huMAP3_01487.1
Evidence: machine learning method evidence used in automatic assertion (ECO:0008004)